Purine metabolism in Halobacillus massiliensis Marseille P3554
Subsystem of EMBL GEMs Halobacillus massiliensis Marseille P3554, a genome-scale metabolic model of Halobacillus massiliensis Marseille P3554. It holds 5 reactions and 5 genes.
The model file names no subsystems; reactions are grouped by the subsystem or pathway that their identifiers have in BiGG, VMH, KEGG or MetaCyc, so a group may be only a fragment of its pathway.

1. Allantoin transport in via proton symport
   Allantoin [extracellular space] + H+ [extracellular space] <=> Allantoin [cytosol] + H+ [cytosol]
   Genes: WP_082232099.1

2. Deoxyadenosine kinase, EC 2.7.1.76
   ATP + Deoxyadenosine => ADP + DAMP + H+  (cytosol)
   Genes: WP_082231949.1

3. Deoxyguanosine kinase, EC 2.7.1.113, 2.7.1.145, 2.7.1.74
   ATP + Deoxyguanosine => ADP + DGMP + H+  (cytosol)
   Genes: WP_082231948.1

4. Gnnuc, EC 3.2.2.8
   Guanosine + H2O => Guanine + D-Ribose  (cytosol)
   Genes: WP_082233070.1

5. Nucleoside diphosphate kinase  ATPIDP, EC 2.7.4.6
   ATP + IDP => ADP + ITP  (cytosol)
   Genes: WP_082233991.1